Hopanoid biosynthesis in Cupriavidus lacunae

Class: Secondary metabolite biosynthesis. Proteins placed by automatic annotation (unreviewed entries).

Other members. Genes: shc (DN412_19305, A0A370NTA0)
